Organism: Capsicum annuum
Source: MapMan bin assignment (PLAZA 5.0)

Genes assigned to this bin (6):
CAN.G1557.7, CAN.G225.3, CAN.G289.33, CAN.G472.5, CAN.G610.77, CAN.G625.23

MapMan bin: Lipid metabolism > lipid degradation > triacylglycerol lipase activities > monoacylglycerol lipase
Identifier: 5.7.1.1
Parent bin: Lipid metabolism > lipid degradation > triacylglycerol lipase activities
